Organism: Cervus elaphus hippelaphus. Proteins placed by automatic annotation (unreviewed entries).

Member: aldose 1-epimerase (EC 5.1.3.3). Genes: Celaphus_00005685 (A0A212CXD6), Celaphus_00005686 (A0A212CXT4)
  alpha-D-galactose = beta-D-galactose [RHEA:28675]
Other members. Genes: Celaphus_00017075 (A0A212CMN0)

Pathway: galactose metabolism (carbohydrate metabolism) in Cervus elaphus hippelaphus.
